Dimethylallyl diphosphate biosynthesis in Intestinibaculum porci

Class: Isoprenoid biosynthesis. Proteins placed by automatic annotation (unreviewed entries).

Sub-pathway: dimethylallyl diphosphate from (2E)-4-hydroxy-3-methylbutenyl diphosphate
Step 1 of 1: 4-hydroxy-3-methylbut-2-enyl diphosphate reductase (EC 1.17.7.4). Genes: ispH (SG0102_25290, A0A3G9JGT7)
  dimethylallyl diphosphate + 2 oxidized [2Fe-2S]-[ferredoxin] + H2O = (2E)-4-hydroxy-3-methylbut-2-enyl diphosphate + 2 reduced [2Fe-2S]-[ferredoxin] + 2 H(+) [RHEA:24825]
  isopentenyl diphosphate + 2 oxidized [2Fe-2S]-[ferredoxin] + H2O = (2E)-4-hydroxy-3-methylbut-2-enyl diphosphate + 2 reduced [2Fe-2S]-[ferredoxin] + 2 H(+) [RHEA:24488]
